Glycolysis in Thielaviopsis punctulata

Class: Carbohydrate degradation. Proteins placed by automatic annotation (unreviewed entries).

Sub-pathway: D-glyceraldehyde 3-phosphate and glycerone phosphate from D-glucose
Step 1 of 4: hexokinase (EC 2.7.1.1). Genes: TD95_000568 (A0A0F4ZLV2)
  a D-hexose + ATP = a D-hexose 6-phosphate + ADP + H(+) [RHEA:22740]
  D-fructose + ATP = D-fructose 6-phosphate + ADP + H(+) [RHEA:16125]
Step 2 of 4: glucose-6-phosphate isomerase (EC 5.3.1.9). Genes: pgi (TD95_004286, A0A0F4ZE42)
  alpha-D-glucose 6-phosphate = beta-D-fructose 6-phosphate [RHEA:11816]
Step 3 of 4: 6-phosphofructokinase (EC 2.7.1.11). Genes: TD95_001160 (A0A0F4ZI25)
  beta-D-fructose 6-phosphate + ATP = beta-D-fructose 1,6-bisphosphate + ADP + H(+) [RHEA:16109]
Step 4 of 4: fructose-bisphosphate aldolase (EC 4.1.2.13). Genes: TD95_004187 (A0A0F4ZKP8)
  beta-D-fructose 1,6-bisphosphate = D-glyceraldehyde 3-phosphate + dihydroxyacetone phosphate [RHEA:14729]

Sub-pathway: D-glyceraldehyde 3-phosphate from glycerone phosphate
Step 1 of 1: triose-phosphate isomerase (EC 5.3.1.1). Genes: TD95_005112 (A0A0F4ZJ48)
  D-glyceraldehyde 3-phosphate = dihydroxyacetone phosphate [RHEA:18585]

Sub-pathway: pyruvate from D-glyceraldehyde 3-phosphate
Step 1 of 5: glyceraldehyde-3-phosphate dehydrogenase (phosphorylating) (EC 1.2.1.12); glyceraldehyde-3-phosphate dehydrogenase (NAD(P)(+)) (phosphorylating) (EC 1.2.1.59). Genes: TD95_002758 (A0A0F4ZAZ7)
  D-glyceraldehyde 3-phosphate + phosphate + NAD(+) = (2R)-3-phospho-glyceroyl phosphate + NADH + H(+) [RHEA:10300]
Step 3 of 5: phosphoglycerate mutase (2,3-diphosphoglycerate-dependent) (EC 5.4.2.11); phosphoglycerate mutase (2,3-diphosphoglycerate-independent) (EC 5.4.2.12). Genes: TD95_000531 (A0A0F4Z904)
  (2R)-2-phosphoglycerate = (2R)-3-phosphoglycerate [RHEA:15901]
Step 4 of 5: phosphopyruvate hydratase (EC 4.2.1.11). Genes: TD95_004648 (A0A0F4ZLQ7)
  (2R)-2-phosphoglycerate = phosphoenolpyruvate + H2O [RHEA:10164]
Step 5 of 5: pyruvate kinase (EC 2.7.1.40). Genes: TD95_000309 (A0A0F4ZDZ9)
  pyruvate + ATP = phosphoenolpyruvate + ADP + H(+) [RHEA:18157]

Not placed at a step:
Other members. Genes: TD95_001629 (A0A0F4Z8J5), TD95_003954 (A0A0F4Z928), TD95_004460 (A0A0F4ZHN0)
